IMP biosynthesis via salvage pathway in Sediminibacillus albus

Class: Purine metabolism. Proteins placed by automatic annotation (unreviewed entries).

Sub-pathway: IMP from hypoxanthine
Step 1 of 1: hypoxanthine phosphoribosyltransferase (EC 2.4.2.8). Genes: SAMN05216243_0057 (A0A1G9DA94)
  GMP + diphosphate = guanine + 5-phospho-alpha-D-ribose 1-diphosphate [RHEA:25424]
  IMP + diphosphate = hypoxanthine + 5-phospho-alpha-D-ribose 1-diphosphate [RHEA:17973]
